L-proline biosynthesis in Corynebacterium halotolerans YIM 70093 = DSM 44683

Class: Amino-acid biosynthesis. Proteins placed by automatic annotation (unreviewed entries).

Sub-pathway: L-glutamate 5-semialdehyde from L-glutamate
Step 1 of 2: glutamate 5-kinase (EC 2.7.2.11). Genes: proB (A605_10935, M1NUL4)
  L-glutamate + ATP = L-glutamyl 5-phosphate + ADP [RHEA:14877]
Step 2 of 2: glutamate-5-semialdehyde dehydrogenase (EC 1.2.1.41). Genes: proA (A605_10920, M1MZP2)
  L-glutamate 5-semialdehyde + phosphate + NADP(+) = L-glutamyl 5-phosphate + NADPH + H(+) [RHEA:19541]

Sub-pathway: L-proline from L-glutamate 5-semialdehyde
Step 1 of 1: pyrroline-5-carboxylate reductase (EC 1.5.1.2). Genes: proC (A605_02010, M1P438)
  L-proline + NAD(+) = (S)-1-pyrroline-5-carboxylate + NADH + 2 H(+) [RHEA:14105]
  L-proline + NADP(+) = (S)-1-pyrroline-5-carboxylate + NADPH + 2 H(+) [RHEA:14109]
